IMP biosynthesis via de novo pathway in Flavobacterium agri

Class: Purine metabolism. Proteins placed by automatic annotation (unreviewed entries).

Sub-pathway: IMP from 5-formamido-1-(5-phospho-D-ribosyl)imidazole-4-carboxamide
Step 1 of 1: IMP cyclohydrolase (EC 3.5.4.10); phosphoribosylaminoimidazolecarboxamide formyltransferase (EC 2.1.2.3). Genes: purH (HZF10_16680, A0A7Y8Y4U9)
  IMP + H2O = 5-formamido-1-(5-phospho-D-ribosyl)imidazole-4-carboxamide [RHEA:18445]
  (6R)-10-formyltetrahydrofolate + 5-amino-1-(5-phospho-beta-D-ribosyl)imidazole-4-carboxamide = 5-formamido-1-(5-phospho-D-ribosyl)imidazole-4-carboxamide + (6S)-5,6,7,8-tetrahydrofolate [RHEA:22192]

Sub-pathway: N(1)-(5-phospho-D-ribosyl)glycinamide from 5-phospho-alpha-D-ribose 1-diphosphate
Step 2 of 2: phosphoribosylamine--glycine ligase (EC 6.3.4.13). Genes: purD (HZF10_04525, A0A7Y9C5A7)
  5-phospho-beta-D-ribosylamine + glycine + ATP = N(1)-(5-phospho-beta-D-ribosyl)glycinamide + ADP + phosphate + H(+) [RHEA:17453]

Sub-pathway: N(2)-formyl-N(1)-(5-phospho-D-ribosyl)glycinamide from N(1)-(5-phospho-D-ribosyl)glycinamide (10-formyl THF route)
Step 1 of 1: phosphoribosylglycinamide formyltransferase 1 (EC 2.1.2.2). Genes: HZF10_10470 (A0A7Y8Y2M1)
  N(1)-(5-phospho-beta-D-ribosyl)glycinamide + (6R)-10-formyltetrahydrofolate = N(2)-formyl-N(1)-(5-phospho-beta-D-ribosyl)glycinamide + (6S)-5,6,7,8-tetrahydrofolate + H(+) [RHEA:15053]

Sub-pathway: N(2)-formyl-N(1)-(5-phospho-D-ribosyl)glycinamide from N(1)-(5-phospho-D-ribosyl)glycinamide (formate route)
Step 1 of 1: phosphoribosylglycinamide formyltransferase 2 (EC 6.3.1.21). Genes: purT (HZF10_12265, A0A7Y9C661)
  N(1)-(5-phospho-beta-D-ribosyl)glycinamide + formate + ATP = N(2)-formyl-N(1)-(5-phospho-beta-D-ribosyl)glycinamide + ADP + phosphate + H(+) [RHEA:24829]

Sub-pathway: 5-amino-1-(5-phospho-D-ribosyl)imidazole from N(2)-formyl-N(1)-(5-phospho-D-ribosyl)glycinamide
Step 1 of 2: phosphoribosylformylglycinamidine synthase (EC 6.3.5.3). Genes: purL (HZF10_00980, A0A7Y8XYW3)
  N(2)-formyl-N(1)-(5-phospho-beta-D-ribosyl)glycinamide + L-glutamine + ATP + H2O = 2-formamido-N(1)-(5-O-phospho-beta-D-ribosyl)acetamidine + L-glutamate + ADP + phosphate + H(+) [RHEA:17129]
Step 2 of 2: phosphoribosylformylglycinamidine cyclo-ligase (EC 6.3.3.1). Genes: HZF10_16175 (A0A7Y9C7K1)
  2-formamido-N(1)-(5-O-phospho-beta-D-ribosyl)acetamidine + ATP = 5-amino-1-(5-phospho-beta-D-ribosyl)imidazole + ADP + phosphate + H(+) [RHEA:23032]

Sub-pathway: 5-amino-1-(5-phospho-D-ribosyl)imidazole-4-carboxylate from 5-amino-1-(5-phospho-D-ribosyl)imidazole (N5-CAIR route)
Step 1 of 2: 5-(carboxyamino)imidazole ribonucleotide synthase (EC 6.3.4.18). Genes: purK (HZF10_07700, A0A7Y8Y1D8)
  5-amino-1-(5-phospho-beta-D-ribosyl)imidazole + hydrogencarbonate + ATP = 5-carboxyamino-1-(5-phospho-D-ribosyl)imidazole + ADP + phosphate + 2 H(+) [RHEA:19317]
Step 2 of 2: 5-(carboxyamino)imidazole ribonucleotide mutase (EC 5.4.99.18). Genes: purE (HZF10_07695, A0A7Y8Y1N7)
  5-carboxyamino-1-(5-phospho-D-ribosyl)imidazole + H(+) = 5-amino-1-(5-phospho-D-ribosyl)imidazole-4-carboxylate [RHEA:13193]

Sub-pathway: 5-amino-1-(5-phospho-D-ribosyl)imidazole-4-carboxamide from 5-amino-1-(5-phospho-D-ribosyl)imidazole-4-carboxylate
Step 1 of 2: phosphoribosylaminoimidazolesuccinocarboxamide synthase (EC 6.3.2.6). Genes: purC (HZF10_15630, A0A7Y9C6Q6)
  5-amino-1-(5-phospho-D-ribosyl)imidazole-4-carboxylate + L-aspartate + ATP = (2S)-2-[5-amino-1-(5-phospho-beta-D-ribosyl)imidazole-4-carboxamido]succinate + ADP + phosphate + 2 H(+) [RHEA:22628]
Step 2 of 2: adenylosuccinate lyase (EC 4.3.2.2). Genes: purB (HZF10_17465, A0A7Y9C723)
  (2S)-2-[5-amino-1-(5-phospho-beta-D-ribosyl)imidazole-4-carboxamido]succinate = 5-amino-1-(5-phospho-beta-D-ribosyl)imidazole-4-carboxamide + fumarate [RHEA:23920]
  N(6)-(1,2-dicarboxyethyl)-AMP = fumarate + AMP [RHEA:16853]
